Pathway: Terpenoid backbone biosynthesis - Polymorphum gilvum
KEGG pathway pgv00900
Organism: Polymorphum gilvum (Prokaryotes > Bacteria > Alphaproteobacteria > Polymorphum)
Derived from the reference map by orthology, which does not show that the pathway is active here.
Class: Metabolism > Metabolism of terpenoids and polyketides

Terpenoids, also known as isoprenoids, are a large class of natural products consisting of isoprene (C5) units. There are two biosynthetic pathways, the mevalonate pathway and the non-mevalonate pathway or the MEP/DOXP pathway, for the terpenoid building blocks: isopentenyl diphosphate (IPP) and dimethylallyl diphosphate (DMAPP). The action of prenyltransferases then generates higher-order building blocks: geranyl diphosphate (GPP), farsenyl diphosphate (FPP), and geranylgeranyl diphosphate (GGPP), which are the precursors of monoterpenoids (C10), sesquiterpenoids (C15), and diterpenoids (C20), respectively. Condensation of these building blocks gives rise to the precursors of sterols (C30) and carotenoids (C40). The MEP/DOXP pathway is absent in higher animals and fungi, but in green plants the MEP/DOXP and mevalonate pathways co-exist in separate cellular compartments. The MEP/DOXP pathway, operating in the plastids, is responsible for the formation of essential oil monoterpenes and linalyl acetate, some sesquiterpenes, diterpenes, and carotenoids and phytol. The mevalonate pathway, operating in the cytosol, gives rise to triterpenes, sterols, and most sesquiterpenes.

C5 isoprenoid biosynthesis, non-mevalonate pathway (module M00096, complete in this genome):
1) D-Glyceraldehyde 3-phosphate + Pyruvate <=> 1-Deoxy-D-xylulose 5-phosphate. Pyruvate + D-Glyceraldehyde 3-phosphate <=> 1-Deoxy-D-xylulose 5-phosphate + CO2 (R05636, EC 2.2.1.7). Catalysed by 1-deoxy-D-xylulose-5-phosphate synthase: dxs (SL003B_3299).
2) 1-Deoxy-D-xylulose 5-phosphate => 2-C-Methyl-D-erythritol 4-phosphate. 2-C-Methyl-D-erythritol 4-phosphate + NADP+ <=> 1-Deoxy-D-xylulose 5-phosphate + NADPH + H+ (R05688, EC 1.1.1.267). Catalysed by 1-deoxy-D-xylulose-5-phosphate reductoisomerase: SL003B_2099.
3) 2-C-Methyl-D-erythritol 4-phosphate => 4-(Cytidine 5'-diphospho)-2-C-methyl-D-erythritol. 2-C-Methyl-D-erythritol 4-phosphate + CTP <=> 4-(Cytidine 5'-diphospho)-2-C-methyl-D-erythritol + Diphosphate (R05633, EC 2.7.7.60). Catalysed by 2-C-methyl-D-erythritol 4-phosphate cytidylyltransferase / 2-C-methyl-D-erythritol 2,4-cyclodiphosphate synthase: ispDF (SL003B_2310).
4) 4-(Cytidine 5'-diphospho)-2-C-methyl-D-erythritol => 2-Phospho-4-(cytidine 5'-diphospho)-2-C-methyl-D-erythritol. 4-(Cytidine 5'-diphospho)-2-C-methyl-D-erythritol + ATP <=> 2-Phospho-4-(cytidine 5'-diphospho)-2-C-methyl-D-erythritol + ADP (R05634, EC 2.7.1.148). Catalysed by 4-diphosphocytidyl-2-C-methyl-D-erythritol kinase: SL003B_1610.
5) 2-Phospho-4-(cytidine 5'-diphospho)-2-C-methyl-D-erythritol => 2-C-Methyl-D-erythritol 2,4-cyclodiphosphate. 2-Phospho-4-(cytidine 5'-diphospho)-2-C-methyl-D-erythritol <=> 2-C-Methyl-D-erythritol 2,4-cyclodiphosphate + CMP (R05637, EC 4.6.1.12). Catalysed by 2-C-methyl-D-erythritol 4-phosphate cytidylyltransferase / 2-C-methyl-D-erythritol 2,4-cyclodiphosphate synthase: ispDF.
6) 2-C-Methyl-D-erythritol 2,4-cyclodiphosphate => 1-Hydroxy-2-methyl-2-butenyl 4-diphosphate. 2-C-Methyl-D-erythritol 2,4-cyclodiphosphate + 2 Reduced ferredoxin <=> 1-Hydroxy-2-methyl-2-butenyl 4-diphosphate + H2O + 2 Oxidized ferredoxin (R08689, EC 1.17.7.1). Catalysed by (E)-4-hydroxy-3-methylbut-2-enyl-diphosphate synthase: ispG (SL003B_0332). Alternatively: 1-Hydroxy-2-methyl-2-butenyl 4-diphosphate + H2O + Oxidized flavodoxin <=> 2-C-Methyl-D-erythritol 2,4-cyclodiphosphate + Reduced flavodoxin (R10859, EC 1.17.7.3). Catalysed by (E)-4-hydroxy-3-methylbut-2-enyl-diphosphate synthase: ispG.
7) 1-Hydroxy-2-methyl-2-butenyl 4-diphosphate => Isopentenyl diphosphate. 1-Hydroxy-2-methyl-2-butenyl 4-diphosphate + 2 Reduced ferredoxin + 2 H+ <=> Isopentenyl diphosphate + 2 Oxidized ferredoxin + H2O (R05884, EC 1.17.7.4). Catalysed by 4-hydroxy-3-methylbut-2-en-1-yl diphosphate reductase: ispH (SL003B_3381).
8) Isopentenyl diphosphate <=> Dimethylallyl diphosphate (R01123, EC 5.3.3.2). Catalysed by isopentenyl-diphosphate Delta-isomerase: idi (SL003B_2022).

C10-C20 isoprenoid biosynthesis, bacteria (module M00364, complete in this genome):
1) Dimethylallyl diphosphate + Isopentenyl diphosphate => Geranyl diphosphate. Dimethylallyl diphosphate + Isopentenyl diphosphate <=> Diphosphate + Geranyl diphosphate (R01658, EC 2.5.1.1). Catalysed by farnesyl diphosphate synthase: SL003B_0210.
2) Geranyl diphosphate + Isopentenyl diphosphate => trans,trans-Farnesyl diphosphate. Geranyl diphosphate + Isopentenyl diphosphate <=> Diphosphate + trans,trans-Farnesyl diphosphate (R02003, EC 2.5.1.10). Catalysed by farnesyl diphosphate synthase: SL003B_0210.
3) trans,trans-Farnesyl diphosphate + Isopentenyl diphosphate => Geranylgeranyl diphosphate. Reaction R02061. No gene is listed for this step.

Further reactions:
Acetyl-CoA <=> Acetoacetyl-CoA. 2 Acetyl-CoA <=> CoA + Acetoacetyl-CoA (R00238, EC 2.3.1.9). Catalysed by acetyl-CoA C-acetyltransferase: SL003B_0202, SL003B_1297, SL003B_2515, SL003B_3244, SL003B_3535.
(S)-3-Hydroxy-3-methylglutaryl-CoA <=> (R)-Mevalonate. (R)-Mevalonate + CoA + 2 NAD+ <=> (S)-3-Hydroxy-3-methylglutaryl-CoA + 2 NADH + 2 H+ (R02081, EC 1.1.1.88). Catalysed by hydroxymethylglutaryl-CoA reductase: mvaA (SL003B_3247).
trans-Anhydromevalonate 5-phosphate => Isopentenyl phosphate. trans-Anhydromevalonate 5-phosphate <=> Isopentenyl phosphate + CO2 (R12895, EC 4.1.1.126). Catalysed by flavin prenyltransferase: SL003B_0558.
1-Hydroxy-2-methyl-2-butenyl 4-diphosphate => Dimethylallyl diphosphate. Dimethylallyl diphosphate + 2 Oxidized ferredoxin + H2O <=> 1-Hydroxy-2-methyl-2-butenyl 4-diphosphate + 2 Reduced ferredoxin + 2 H+ (R08210, EC 1.17.7.4). Catalysed by 4-hydroxy-3-methylbut-2-en-1-yl diphosphate reductase: ispH.
trans,trans-Farnesyl diphosphate => di-trans,poly-cis-Undecaprenyl diphosphate. trans,trans-Farnesyl diphosphate + 8 Isopentenyl diphosphate <=> di-trans,poly-cis-Undecaprenyl diphosphate + 8 Diphosphate (R06447, EC 2.5.1.31). Catalysed by undecaprenyl diphosphate synthase: uppS (SL003B_2097).
trans,trans-Farnesyl diphosphate => all-trans-Octaprenyl diphosphate. trans,trans-Farnesyl diphosphate + 5 Isopentenyl diphosphate <=> all-trans-Octaprenyl diphosphate + 5 Diphosphate (R09248, EC 2.5.1.90). Catalysed by octaprenyl-diphosphate synthase: SL003B_1609.

Compounds on the reference map, across all species:
Pyruvate; Acetyl-CoA; D-Glyceraldehyde 3-phosphate; Isopentenyl diphosphate; Dimethylallyl diphosphate; Acetoacetyl-CoA; Geranyl diphosphate; Geranylgeranyl diphosphate; (S)-3-Hydroxy-3-methylglutaryl-CoA; (R)-Mevalonate; trans,trans-Farnesyl diphosphate; (R)-5-Phosphomevalonate; (2E,6E)-Farnesol; (R)-5-Diphosphomevalonate; all-trans-Hexaprenyl diphosphate; cis-1,4-Polyisoprene; 2-trans,6-trans-Farnesal; all-trans-Nonaprenyl diphosphate; all-trans-Octaprenyl diphosphate; all-trans-Heptaprenyl diphosphate; all-trans-Pentaprenyl diphosphate; Protein C-terminal S-farnesyl-L-cysteine; di-trans,poly-cis-Undecaprenyl diphosphate; Protein C-terminal S-farnesyl-L-cysteine methyl ester; Phytyl diphosphate; ditrans,polycis-Polyprenyl diphosphate; Polyprenol; 2-C-Methyl-D-erythritol 4-phosphate; 4-(Cytidine 5'-diphospho)-2-C-methyl-D-erythritol; 2-Phospho-4-(cytidine 5'-diphospho)-2-C-methyl-D-erythritol; 1-Deoxy-D-xylulose 5-phosphate; 2-C-Methyl-D-erythritol 2,4-cyclodiphosphate; 1-Hydroxy-2-methyl-2-butenyl 4-diphosphate; Isoprene; 2-cis,6-trans-Farnesyl diphosphate; all-trans-Decaprenyl diphosphate; trans,octacis-Decaprenyl diphosphate; Farnesylcysteine; 2-cis,6-cis-Farnesyl diphosphate; tritrans,heptacis-Undecaprenyl diphosphate; trans,polycis-Polyprenyl diphosphate; S-Farnesyl protein; trans,trans-Farnesyl phosphate; Isopentenyl phosphate; (R)-Mevalonate 3-phosphate; (R)-Mevalonate 3,5-bisphosphate; trans-Anhydromevalonate 5-phosphate

Modules complete in this genome:
C10-C20 isoprenoid biosynthesis, bacteria (M00364)
C5 isoprenoid biosynthesis, non-mevalonate pathway (M00096)

Related pathways:
Glycolysis / Gluconeogenesis; Ubiquinone and other terpenoid-quinone biosynthesis; Cysteine and methionine metabolism; Carotenoid biosynthesis
